# p38 MAPK signaling pathway

Organism: Sus scrofa
Source: Rat Genome Database Pathway Ontology annotations
Evidence codes: ISO sequence orthology

A SAPK MAPK pathway that plays an important role in inflammation and may be involved in several forms of cancer.

Genes annotated directly (39):
- DLK1 (delta like non-canonical Notch ligand 1): ISO PMID:20626350
- MAPKAPK5 (MAPK activated protein kinase 5): ISO PMID:16421520
- DUSP16 (dual specificity phosphatase 16): ISO PMID:20626350
- CDON (cell adhesion associated, oncogene regulated): ISO PMID:20626350
- SPAG9 (sperm associated antigen 9): ISO PMID:20626350
- MKNK1 (MAPK interacting serine/threonine kinase 1): ISO PMID:16421520
- DUSP1 (dual specificity phosphatase 1): ISO PMID:20626350
- MAPK8IP2 (mitogen-activated protein kinase 8 interacting protein 2): ISO PMID:12024021; ISO PMID:17481747
- MAPK12 (mitogen-activated protein kinase 12): ISO PMID:17481747
- MAPK13 (mitogen-activated protein kinase 13): ISO PMID:17481747
- DUSP10 (dual specificity phosphatase 10): ISO PMID:20626350
- RAC1 (Rac family small GTPase 1): ISO from PID; ISO PMID:17481747
- MAP3K7 (mitogen-activated protein kinase kinase kinase 7): ISO from PID; ISO PMID:16183734; ISO PMID:17481747
- IRF1 (interferon regulatory factor 1): ISO PMID:15141302
- MAP3K8 (mitogen-activated protein kinase kinase kinase 8): ISO PMID:20626350
- MAPKAPK3 (MAPK activated protein kinase 3): ISO PMID:16421520
- TRAF6 (TNF receptor associated factor 6): ISO from PID; ISO PMID:20626350
- MAPK11 (mitogen-activated protein kinase 11): ISO from PID; ISO PMID:17481747
- PPM1D (protein phosphatase, Mg2+/Mn2+ dependent 1D): ISO PMID:20626350
- MAP3K3 (mitogen-activated protein kinase kinase kinase 3): ISO from PID; ISO PMID:17481747
- MAP2K3 (mitogen-activated protein kinase kinase 3): ISO from PID; ISO PMID:16183734; ISO PMID:17481747
- ADM (adrenomedullin): ISO PMID:16157033
- MAP3K4 (mitogen-activated protein kinase kinase kinase 4): ISO from PID; ISO PMID:20626350
- CCM2 (CCM2 scaffold protein): ISO from PID; ISO PMID:17481747
- MAP3K5 (mitogen-activated protein kinase kinase kinase 5): ISO from PID; ISO PMID:12215209; ISO PMID:17481747
- TRAF2 (TNF receptor associated factor 2): ISO from PID; ISO PMID:12215209
- MKNK2 (MAPK interacting serine/threonine kinase 2): ISO PMID:16421520
- RPS6KA4 (ribosomal protein S6 kinase A4): ISO PMID:16421520
- TAOK2 (TAO kinase 2): ISO from PID; ISO PMID:20626350
- MAPK14 (mitogen-activated protein kinase 14): ISO from PID; ISO PMID:16407200; ISO PMID:17481747
- MAP3K11 (mitogen-activated protein kinase kinase kinase 11): ISO PMID:20626350
- MAP3K20 (mitogen-activated protein kinase kinase kinase 20): ISO PMID:20626350
- DUSP9 (dual specificity phosphatase 9): ISO PMID:20626350
- BNIP2 (BCL2 interacting protein 2): ISO PMID:20626350
- RPS6KA5 (ribosomal protein S6 kinase A5): ISO PMID:16421520
- MAPKAPK2 (MAPK activated protein kinase 2): ISO PMID:16421520
- MAP2K6 (mitogen-activated protein kinase kinase 6): ISO from PID; ISO PMID:16183734; ISO PMID:17481747
- CDC42 (cell division cycle 42): ISO PMID:20626350
- TAOK1 (TAO kinase 1): ISO from PID; ISO PMID:20626350

Genes annotated directly: ISO from PID (15):
- ATM (ATM serine/threonine kinase)
- CALM1 (calmodulin 1)
- CALM2 (calmodulin 2)
- CALM3 (calmodulin 3)
- CAMK2B (calcium/calmodulin dependent protein kinase II beta)
- GADD45A (growth arrest and DNA damage inducible alpha)
- GADD45B (growth arrest and DNA damage inducible beta)
- GADD45G (growth arrest and DNA damage inducible gamma)
- MAP3K1 (mitogen-activated protein kinase kinase kinase 1)
- MAP3K10 (mitogen-activated protein kinase kinase kinase 10)
- MAP3K6 (mitogen-activated protein kinase kinase kinase 6)
- TAB1 (TGF-beta activated kinase 1 (MAP3K7) binding protein 1)
- TAB2 (TGF-beta activated kinase 1 (MAP3K7) binding protein 2)
- TAOK3 (TAO kinase 3)
- TXN (thioredoxin)

Identifier: PW:0000198
Parent terms: is a stress-regulated MAPK signaling pathway
